MapMan bin: Photosynthesis > photophosphorylation > photosystem II > assembly > assembly factor (LPA3)
Species: Lolium perenne
Database: MapMan bin assignment (PLAZA 5.0)
Identifier: 1.1.1.3.3
Parent bin: Photosynthesis > photophosphorylation > photosystem II > assembly

Genes assigned to this bin (1):
- V3.Lp_chr6_0G2262
